AMP biosynthesis via de novo pathway in Companilactobacillus alimentarius DSM 20249

Class: Purine metabolism. Proteins placed by automatic annotation (unreviewed entries).

Sub-pathway: AMP from IMP
Step 1 of 2: adenylosuccinate synthase (EC 6.3.4.4). Genes: purA (LA20249_08365, A0A2K9HI14)
  IMP + L-aspartate + GTP = N(6)-(1,2-dicarboxyethyl)-AMP + GDP + phosphate + 2 H(+) [RHEA:15753]
Step 2 of 2: adenylosuccinate lyase (EC 4.3.2.2). Genes: LA20249_05870 (A0A2K9HGQ9)
  (2S)-2-[5-amino-1-(5-phospho-beta-D-ribosyl)imidazole-4-carboxamido]succinate = 5-amino-1-(5-phospho-beta-D-ribosyl)imidazole-4-carboxamide + fumarate [RHEA:23920]
  N(6)-(1,2-dicarboxyethyl)-AMP = fumarate + AMP [RHEA:16853]
